Hydrogen sulfide biosynthesis in Ananas comosus

Class: Sulfur metabolism. Proteins placed by automatic annotation (unreviewed entries).

Sub-pathway: sulfite from sulfate
Step 2 of 3: adenylyl-sulfate kinase (EC 2.7.1.25). Genes: LOC109713104 (A0A199VWY0), LOC109707326 (A0A6P5EKX7), LOC109720987 (A0A6P5GF08)
  adenosine 5'-phosphosulfate + ATP = 3'-phosphoadenylyl sulfate + ADP + H(+) [RHEA:24152]
